Organism: Caldisericum exile AZM16c01. Proteins placed by automatic annotation (unreviewed entries).

Sub-pathway: D-glyceraldehyde 3-phosphate and glycerone phosphate from D-glucose
Step 2 of 4: glucose-6-phosphate isomerase (EC 5.3.1.9). Genes: pgi (CSE_09110, A0A7U6JGY6)
  alpha-D-glucose 6-phosphate = beta-D-fructose 6-phosphate [RHEA:11816]
Step 3 of 4: diphosphate--fructose-6-phosphate 1-phosphotransferase (EC 2.7.1.90). Genes: pfp (CSE_07990, A0A7U6GEI0)
  beta-D-fructose 6-phosphate + diphosphate = beta-D-fructose 1,6-bisphosphate + phosphate + H(+) [RHEA:13613]
Step 3 of 4: 6-phosphofructokinase (EC 2.7.1.11). Genes: pfk (CSE_08000, A0A7U6GEJ4)
  beta-D-fructose 6-phosphate + ATP = beta-D-fructose 1,6-bisphosphate + ADP + H(+) [RHEA:16109]

Sub-pathway: D-glyceraldehyde 3-phosphate from glycerone phosphate
Step 1 of 1: triose-phosphate isomerase (EC 5.3.1.1). Genes: tpiA (CSE_08190, A0A7U6JG30)
  D-glyceraldehyde 3-phosphate = dihydroxyacetone phosphate [RHEA:18585]

Sub-pathway: pyruvate from D-glyceraldehyde 3-phosphate
Step 2 of 5: phosphoglycerate kinase (EC 2.7.2.3). Genes: pgk (CSE_06490, A0A7U6GE87)
  (2R)-3-phosphoglycerate + ATP = (2R)-3-phospho-glyceroyl phosphate + ADP [RHEA:14801]
Step 3 of 5: phosphoglycerate mutase (2,3-diphosphoglycerate-dependent) (EC 5.4.2.11); phosphoglycerate mutase (2,3-diphosphoglycerate-independent) (EC 5.4.2.12). Genes: gpmA (CSE_03430, A0A7U6GDN1)
  (2R)-2-phosphoglycerate = (2R)-3-phosphoglycerate [RHEA:15901]
Step 4 of 5: phosphopyruvate hydratase (EC 4.2.1.11). Genes: eno (CSE_08420, A0A7U6GEM0)
  (2R)-2-phosphoglycerate = phosphoenolpyruvate + H2O [RHEA:10164]
Step 5 of 5: pyruvate kinase (EC 2.7.1.40). Genes: pyk (CSE_06940, A0A7U6GEB6)
  pyruvate + ATP = phosphoenolpyruvate + ADP + H(+) [RHEA:18157]

Not placed at a step:
Other members. Genes: CSE_14840 (A0A7U6GFU9)

Pathway: glycolysis (carbohydrate degradation) in Caldisericum exile AZM16c01.
